Valine, leucine and isoleucine degradation - Sanguibacter biliveldensis
KEGG pathway sbil00280
Organism: Sanguibacter biliveldensis (Prokaryotes > Bacteria > Actinomycetota > Sanguibacter)
Genes are placed on KEGG's reference pathway by orthology. The organism may not use every step.
Only part of this genome's gene assignments is listed here.
Class: Metabolism > Amino acid metabolism

Reactions
L-Leucine <=> 4-Methyl-2-oxopentanoate. L-Leucine + 2-Oxoglutarate <=> 4-Methyl-2-oxopentanoate + L-Glutamate (R01090, EC 2.6.1.42). Catalysed by branched-chain amino acid aminotransferase: SANBI_001067, SANBI_001609.
4-Methyl-2-oxopentanoate + Thiamin diphosphate => 3-Methyl-1-hydroxybutyl-ThPP. 4-Methyl-2-oxopentanoate + Thiamin diphosphate <=> 3-Methyl-1-hydroxybutyl-ThPP + CO2 (R07601, EC 1.2.4.4). Catalysed by 2-oxoisovalerate dehydrogenase E1 component subunit alpha: pdhA (SANBI_003497); 2-oxoisovalerate dehydrogenase E1 component subunit beta: SANBI_003496.
3-Methyl-1-hydroxybutyl-ThPP + Enzyme N6-(lipoyl)lysine <=> [Dihydrolipoyllysine-residue (2-methylpropanoyl)transferase] S-(3-methylbutanoyl)dihydrolipoyllysine + Thiamin diphosphate (R07602, EC 1.2.4.4). Catalysed by 2-oxoisovalerate dehydrogenase E1 component subunit alpha: pdhA; 2-oxoisovalerate dehydrogenase E1 component subunit beta: SANBI_003496.
[Dihydrolipoyllysine-residue (2-methylpropanoyl)transferase] S-(3-methylbutanoyl)dihydrolipoyllysine => 3-Methylbutanoyl-CoA + Enzyme N6-(dihydrolipoyl)lysine. 3-Methylbutanoyl-CoA + Enzyme N6-(dihydrolipoyl)lysine <=> CoA + [Dihydrolipoyllysine-residue (2-methylpropanoyl)transferase] S-(3-methylbutanoyl)dihydrolipoyllysine (R04097, EC 2.3.1.168). Catalysed by 2-oxoisovalerate dehydrogenase E2 component (dihydrolipoyl transacylase): SANBI_003495.
Enzyme N6-(dihydrolipoyl)lysine => Enzyme N6-(lipoyl)lysine. Enzyme N6-(dihydrolipoyl)lysine + NAD+ <=> Enzyme N6-(lipoyl)lysine + NADH + H+ (R07618, EC 1.8.1.4). Catalysed by dihydrolipoyl dehydrogenase: lpdA (SANBI_001473).
Propanoyl-CoA => (S)-Methylmalonyl-CoA. ATP + Propanoyl-CoA + HCO3- <=> ADP + Orthophosphate + (S)-Methylmalonyl-CoA (R01859, EC 6.4.1.3). Catalysed by acetyl-CoA/propionyl-CoA/long-chain acyl-CoA carboxylase, biotin carboxylase, biotin carboxyl carrier protein: SANBI_002491; propionyl-CoA/long-chain acyl-CoA carboxylase carboxyl transferase subunit: SANBI_002485.
3-Methyl-2-oxobutanoic acid + Thiamin diphosphate => 2-Methyl-1-hydroxypropyl-ThPP. 3-Methyl-2-oxobutanoic acid + Thiamin diphosphate <=> 2-Methyl-1-hydroxypropyl-ThPP + CO2 (R07599, EC 1.2.4.4). Catalysed by 2-oxoisovalerate dehydrogenase E1 component subunit alpha: pdhA; 2-oxoisovalerate dehydrogenase E1 component subunit beta: SANBI_003496.
2-Methyl-1-hydroxypropyl-ThPP + Enzyme N6-(lipoyl)lysine <=> [Dihydrolipoyllysine-residue (2-methylpropanoyl)transferase] S-(2-methylpropanoyl)dihydrolipoyllysine + Thiamin diphosphate (R07600, EC 1.2.4.4). Catalysed by 2-oxoisovalerate dehydrogenase E1 component subunit alpha: pdhA; 2-oxoisovalerate dehydrogenase E1 component subunit beta: SANBI_003496.
(S)-3-Methyl-2-oxopentanoic acid + Thiamin diphosphate => 2-Methyl-1-hydroxybutyl-ThPP. (S)-3-Methyl-2-oxopentanoic acid + Thiamin diphosphate <=> 2-Methyl-1-hydroxybutyl-ThPP + CO2 (R07603, EC 1.2.4.4). Catalysed by 2-oxoisovalerate dehydrogenase E1 component subunit alpha: pdhA; 2-oxoisovalerate dehydrogenase E1 component subunit beta: SANBI_003496.
Enzyme N6-(lipoyl)lysine + 2-Methyl-1-hydroxybutyl-ThPP => [Dihydrolipoyllysine-residue (2-methylpropanoyl)transferase] S-(2-methylbutanoyl)dihydrolipoyllysine + Thiamin diphosphate. 2-Methyl-1-hydroxybutyl-ThPP + Enzyme N6-(lipoyl)lysine <=> [Dihydrolipoyllysine-residue (2-methylpropanoyl)transferase] S-(2-methylbutanoyl)dihydrolipoyllysine + Thiamin diphosphate (R07604, EC 1.2.4.4). Catalysed by 2-oxoisovalerate dehydrogenase E1 component subunit alpha: pdhA; 2-oxoisovalerate dehydrogenase E1 component subunit beta: SANBI_003496.
[Dihydrolipoyllysine-residue (2-methylpropanoyl)transferase] S-(2-methylbutanoyl)dihydrolipoyllysine => (S)-2-Methylbutanoyl-CoA + Enzyme N6-(dihydrolipoyl)lysine. (S)-2-Methylbutanoyl-CoA + Enzyme N6-(dihydrolipoyl)lysine <=> CoA + [Dihydrolipoyllysine-residue (2-methylpropanoyl)transferase] S-(2-methylbutanoyl)dihydrolipoyllysine (R03174, EC 2.3.1.168). Catalysed by 2-oxoisovalerate dehydrogenase E2 component (dihydrolipoyl transacylase): SANBI_003495.
2-Methylacetoacetyl-CoA => Propanoyl-CoA + Acetyl-CoA. Propanoyl-CoA + Acetyl-CoA <=> CoA + 2-Methylacetoacetyl-CoA (R00927, EC 2.3.1.16). Catalysed by acetyl-CoA acyltransferase: SANBI_001568.
Acetyl-CoA <=> Acetoacetyl-CoA. 2 Acetyl-CoA <=> CoA + Acetoacetyl-CoA (R00238, EC 2.3.1.16, 2.3.1.9). Catalysed by acetyl-CoA C-acetyltransferase: SANBI_003401; acetyl-CoA acyltransferase: SANBI_001568.
[Dihydrolipoyllysine-residue (2-methylpropanoyl)transferase] S-(2-methylpropanoyl)dihydrolipoyllysine => 2-Methylpropanoyl-CoA + Enzyme N6-(dihydrolipoyl)lysine. 2-Methylpropanoyl-CoA + Enzyme N6-(dihydrolipoyl)lysine <=> CoA + [Dihydrolipoyllysine-residue (2-methylpropanoyl)transferase] S-(2-methylpropanoyl)dihydrolipoyllysine (R02662, EC 2.3.1.168). Catalysed by 2-oxoisovalerate dehydrogenase E2 component (dihydrolipoyl transacylase): SANBI_003495.
L-Valine <=> 3-Methyl-2-oxobutanoic acid. L-Valine + 2-Oxoglutarate <=> 3-Methyl-2-oxobutanoic acid + L-Glutamate (R01214, EC 2.6.1.42). Catalysed by branched-chain amino acid aminotransferase: SANBI_001067, SANBI_001609.
L-Isoleucine <=> (S)-3-Methyl-2-oxopentanoic acid. L-Isoleucine + 2-Oxoglutarate <=> (S)-3-Methyl-2-oxopentanoic acid + L-Glutamate (R02199, EC 2.6.1.42). Catalysed by branched-chain amino acid aminotransferase: SANBI_001067, SANBI_001609.
